Purine catabolism in Enterococcus gallinarum ERR2221329
Subsystem of AGORA2 Enterococcus gallinarum ERR2221329, a genome-scale metabolic model of Enterococcus gallinarum ERR2221329, version 2.01. It holds 12 reactions and 11 genes.

1. 5aizc decarboxylase, EC 4.1.1.21
   5-amino-1-(5-phospho-D-ribosyl)imidazole-4-carboxylate + H+ => 5-amino-1-(5-phospho-D-ribosyl)imidazole + CO2  (cytosol)
   Genes: (ERR2221329.contigs.RAST.CDS.1798 and ERR2221329.contigs.RAST.CDS.1797) or ERR2221329.contigs.RAST.CDS.1797 or ERR2221329.contigs.RAST.CDS.1798

2. Adenosine Deaminase, EC 3.5.4.4
   Adenosine + H2O + H+ => Inosine + Ammonium  (cytosol)
   Genes: ERR2221329.contigs.RAST.CDS.466 or ERR2221329.contigs.RAST.CDS.2920

3. Purine-Nucleoside Phosphorylase (Inosine), EC 2.4.2.1, 2.4.2.15
   Inosine + phosphate <=> Hypoxanthine + alpha-D-Ribose 1-phosphate  (cytosol)
   Genes: ERR2221329.contigs.RAST.CDS.2361 or ERR2221329.contigs.RAST.CDS.2362

4. Purine-Nucleoside Phosphorylase (Deoxyinosine), EC 2.4.2.1, 2.4.2.4
   Deoxyinosine + phosphate <=> 2-Deoxy-D-ribose 1-phosphate + Hypoxanthine  (cytosol)
   Genes: ERR2221329.contigs.RAST.CDS.2361 or ERR2221329.contigs.RAST.CDS.2362

5. Purine-Nucleoside Phosphorylase (Deoxyadenosine), EC 2.4.2.1
   2-deoxyadenosine + phosphate <=> 2-Deoxy-D-ribose 1-phosphate + Adenine  (cytosol)
   Genes: ERR2221329.contigs.RAST.CDS.2361 or ERR2221329.contigs.RAST.CDS.2362

6. Purine-Nucleoside Phosphorylase (Deoxyguanosine), EC 2.4.2.1, 2.4.2.4
   Deoxyguanosine + phosphate <=> 2-Deoxy-D-ribose 1-phosphate + Guanine  (cytosol)
   Genes: ERR2221329.contigs.RAST.CDS.2361 or ERR2221329.contigs.RAST.CDS.2362

7. Guanine Deaminase, EC 3.5.4.3
   Guanine + H2O + H+ => Ammonium + Xanthine  (cytosol)
   Genes: ERR2221329.contigs.RAST.CDS.2567

8. xanthine phosphoribosyltransferase, EC 2.4.2.22, 2.4.2.8
   5-Phospho-alpha-D-ribose 1-diphosphate + Xanthine => Diphosphate + Xanthosine 5-phosphate  (cytosol)
   Genes: ERR2221329.contigs.RAST.CDS.1310 or ERR2221329.contigs.RAST.CDS.1800

9. Purine-Nucleoside Phosphorylase (Guanosine), EC 2.4.2.1, 2.4.2.15
   Guanosine + phosphate <=> Guanine + alpha-D-Ribose 1-phosphate  (cytosol)
   Genes: ERR2221329.contigs.RAST.CDS.2361 or ERR2221329.contigs.RAST.CDS.2362

10. adenosine hydrolase, EC 3.2.2.8
   Adenosine + H2O => Adenine + D-ribose  (cytosol)
   Genes: ERR2221329.contigs.RAST.CDS.2536

11. ureidoglycolate dehydrogenase, EC 1.1.1.154
   NAD+ + (-)-Ureidoglycolate => H+ + NADH + Oxalureate  (cytosol)
   Genes: ERR2221329.contigs.RAST.CDS.2642

12. (S)-urdglyc[c]:nad[c]P+ oxidoreductase, EC 1.1.1.154
   NADP+ + (-)-Ureidoglycolate <=> H+ + NADPH + Oxalureate  (cytosol)
   Genes: ERR2221329.contigs.RAST.CDS.2642